Organism: Kibdelosporangium aridum. Proteins placed by automatic annotation (unreviewed entries).

Sub-pathway: (S)-ureidoglycolate from allantoate (aminidohydrolase route)
Step 1 of 1: allantoicase (EC 3.5.3.4). Genes: alc (SAMN05661093_06767, A0A1W2FGT5), alc (SAMN05661093_00773, A0A1Y5X1E6)
  allantoate + H2O = (S)-ureidoglycolate + urea [RHEA:11016]

Pathway: (S)-allantoin degradation (nitrogen metabolism) in Kibdelosporangium aridum.
